Riboflavin metabolism - Zonotrichia leucophrys gambelii (white-crowned sparrow)
KEGG pathway zle00740
Organism: Zonotrichia leucophrys gambelii (white-crowned sparrow) (Eukaryotes > Animals > Birds > Passeriformes)
The steps and any description are KEGG's general ones. This genome's genes are matched to them by orthology.
Only part of this genome's gene assignments is listed here.
Class: Metabolism > Metabolism of cofactors and vitamins

[Reactions]
Riboflavin => FMN. ATP + Riboflavin <=> ADP + FMN (R00549, EC 2.7.1.26). Catalysed by riboflavin kinase: RFK (135459678).
FMN => FAD. ATP + FMN <=> Diphosphate + FAD (R00161, EC 2.7.7.2). Catalysed by FAD synthetase: FLAD1 (135457932).
FMN => Riboflavin. FMN + H2O <=> Riboflavin + Orthophosphate (R00548, EC 3.1.3.2). Catalysed by tartrate-resistant acid phosphatase type 5: ACP5 (135460447); lysosomal acid phosphatase: ACP2 (135448337).
Riboflavin => Reduced riboflavin. Reduced riboflavin + NADP+ <=> Riboflavin + NADPH + H+ (R05707, EC 1.5.1.30). Catalysed by biliverdin reductase / flavin reductase: BLVRB (135441467).
FAD => FMN. FAD + H2O <=> AMP + FMN (R00160, EC 3.6.1.9). Catalysed by ectonucleotide pyrophosphatase/phosphodiesterase family member 1/3: ENPP1 (135445519), ENPP3 (135445520).
FAD => FADH2. FAD + NADPH + H+ <=> FADH2 + NADP+ (R09520, EC 1.5.1.30). Catalysed by biliverdin reductase / flavin reductase: BLVRB.
